One subsystem of 2692236.3 (emmamglass/ProbioticsAndWomensHealth), a genome-scale metabolic model of Thalassovita mangrovi: 15 reactions and 18 genes.
The model file names no subsystems; reactions are grouped by the subsystem or pathway that their identifiers have in BiGG, VMH, KEGG or MetaCyc, so a group may be only a fragment of its pathway.
The model names genes by KEGG entries, such as afa:UZ73_02040. These are probably homologs, not this organism's own genes.

1. CDP-4-dehydro-3,6-dideoxy-D-glucose:NAD+ 3-oxydoreductase, EC 1.17.1.1
   CDP-4-dehydro-3,6-dideoxy-D-glucose + H2O + NAD ⇌ CDP-4-dehydro-6-deoxy-D-glucose + NADH + H+  (cytosol)
   Genes: afa:UZ73_02040 or crz:D1345_04370 or bgd:bgla_1g26380

2. CDP-4-dehydro-3,6-dideoxy-D-glucose:NADP+ 3-oxydoreductase, EC 1.17.1.1
   H2O + NADP + CDP-4-dehydro-3,6-dideoxy-D-glucose ⇌ NADPH + H+ + CDP-4-dehydro-6-deoxy-D-glucose  (cytosol)
   Genes: afa:UZ73_02040 or crz:D1345_04370 or bgd:bgla_1g26380

3. chitobiose N-acetylglucosaminohydrolase, EC 3.2.1.52
   Chitobiose + H2O ⇌ 2 N-Acetyl-beta-D-glucosamine  (cytosol)
   Genes: tgl:HFZ77_03740 or sru:SRU_0372 or aak:AA2016_0161

4. Udp-D-Xylose 4-Epimerase, EC 5.1.3.5
   UDP-L-arabinose ⇌ UDP-xylose  (cytosol)
   Genes: tgl:HFZ77_16920

5. UDP-N-acetylmuramate:NADP+ oxidoreductase, EC 1.1.1.158, 1.3.1.98
   UDP-MurNAc + NADP ⇌ UDP-N-acetylglucosamine enolpyruvate + NADPH + H+  (cytosol)
   Genes: tgl:HFZ77_05355

6. UDP-N-acetylmuramate:NADP+ oxidoreductase, EC 1.1.1.158, 1.3.1.98
   UDP-MurNAc + NAD ⇌ NADH + H+ + UDP-N-acetylglucosamine enolpyruvate  (cytosol)
   Genes: tgl:HFZ77_05355

7. CTP:N-acetylneuraminate cytidylyltransferase, EC 2.7.7.43
   5-acetamido-3,5-dideoxy-D-glycero-beta-D-galacto-non-2-ulopyranosonate + CTP → CMP-N-acetylneuraminate + PPi + H+  (cytosol)
   Genes: tto:Thethe_00854

8. Ctp:N-Glycoloylneuraminate Cytidylyltransferase, EC 2.7.7.43
   NeuNGc + CTP → CMP-NeuNGc + PPi + H+  (cytosol)
   Genes: tto:Thethe_00854

9. N-Acetyl-D-glucosamine-6-phosphate amidohydrolase, EC 3.5.1.25
   N-Acetyl-D-glucosamine 6-phosphate + H2O ⇌ Acetate + D-Glucosamine phosphate  (cytosol)
   Genes: thc:TCCBUS3UF1_12710 or cpo:COPRO5265_1501

10. Phosphoglucosamine Mutase, EC 5.4.2.10
   D-Glucosamine phosphate ⇌ D-Glucosamine1-phosphate  (cytosol)
   Genes: tgl:HFZ77_11375

11. Glucosamine-1-Phosphate N-Acetyltransferase, EC 2.3.1.157
   Acetyl-CoA + D-Glucosamine1-phosphate → CoA + H+ + N-Acetyl-D-glucosamine1-phosphate  (cytosol)
   Genes: mfol:DXT68_11580 or tgl:HFZ77_04840

12. Udp-N-Acetylglucosamine Diphosphorylase, EC 2.7.7.23
   N-Acetyl-D-glucosamine1-phosphate + UTP ⇌ PPi + UDP-N-acetylglucosamine  (cytosol)
   Genes: mfol:DXT68_11580 or tgl:HFZ77_04840

13. Udp-N-Acetylglucosamine Hydro-Lyase (Inverting; Udp-2-Acetamido-2,6-Dideoxy-Beta-L-Arabino-Hexos-4-Ulose-Forming), EC 4.2.1.115
   UDP-N-acetylglucosamine → UDP-2-acetamido-2,6-dideoxy-beta-L-arabino-4-hexulose + H2O  (cytosol)
   Genes: halp:DOS48_05285

14. Phosphoenolpyruvate:Udp-N-Acetyl-D-Glucosamine 1-Carboxyvinyl-Transferase, EC 2.5.1.7
   UDP-N-acetylglucosamine + Phosphoenolpyruvate → UDP-N-acetylglucosamine enolpyruvate + Phosphate  (cytosol)
   Genes: bcv:Bcav_3260 or tgl:HFZ77_06515

15. Glucosamine-Phosphate N-Acetyltransferase, EC 2.3.1.4
   Acetyl-CoA + D-Glucosamine phosphate → CoA + H+ + N-Acetyl-D-glucosamine 6-phosphate  (cytosol)
   Genes: ncl:C5F47_02770

Genes: afa:UZ73_02040, crz:D1345_04370, bgd:bgla_1g26380, tgl:HFZ77_03740, sru:SRU_0372, aak:AA2016_0161, tgl:HFZ77_16920, thc:TCCBUS3UF1_12710, cpo:COPRO5265_1501, tgl:HFZ77_05355, halp:DOS48_05285, tgl:HFZ77_11375, mfol:DXT68_11580, tgl:HFZ77_04840, bcv:Bcav_3260, tgl:HFZ77_06515, tto:Thethe_00854, ncl:C5F47_02770

Subsystem: Amino sugar and nucleotide sugar metabolism